# Mismatch repair - Enterobacter sichuanensis
KEGG pathway esh03430
Organism: Enterobacter sichuanensis (Prokaryotes > Bacteria > Enterobacteria > Enterobacter)
Genes are placed on KEGG's reference pathway by orthology. The organism may not use every step.
Class: Genetic Information Processing > Replication and repair

DNA mismatch repair (MMR) is a highly conserved biological pathway that plays a key role in maintaining genomic stability. MMR corrects DNA mismatches generated during DNA replication, thereby preventing mutations from becoming permanent in dividing cells. MMR also suppresses homologous recombination and was recently shown to play a role in DNA damage signaling. Defects in MMR are associated with genome-wide instability, predisposition to certain types of cancer including HNPCC, resistance to certain chemotherapeutic agents, and abnormalities in meiosis and sterility in mammalian systems. The Escherichia coli MMR pathway has been extensively studied and is well characterized. In E. coli, the mismatch-activated MutS-MutL-ATP complex licenses MutH to incise the nearest unmethylated GATC sequence. UvrD and an exonuclease generate a gap. This gap is filled by pol III and DNA ligase. The GATC sites are then methylated by Dam. Several human MMR proteins have been identified based on their homology to E. coli MMR proteins. These include human homologs of MutS and MutL. Although E. coli MutS and MutL proteins are homodimers, human MutS and MutL homologs are heterodimers. The role of hemimethylated dGATC sites as a signal for strand discrimination is not conserved from E. coli to human. Human MMR is presumed to be nick-directed in vivo, and is thought to discriminate daughter and template strands using a strand-specific nick.

## Genes
  C1N69_00010: DNA polymerase III subunit beta [K02338; EC 2.7.7.7]
  C1N69_00410: NAD-dependent DNA ligase LigB [K01972; EC 6.5.1.2]
  C1N69_01580: single-stranded DNA-binding protein SSB1 [K03111]
  C1N69_02045: DNA mismatch repair endonuclease MutL [K03572]
  C1N69_03020: DNA polymerase III subunit psi [K02344; EC 2.7.7.7]
  C1N69_04015: DNA polymerase III subunit alpha [K02337; EC 2.7.7.7]
  C1N69_04180: DNA polymerase III subunit epsilon [K02342; EC 2.7.7.7]
  C1N69_04870: exodeoxyribonuclease VII small subunit [K03602; EC 3.1.11.6]
  C1N69_05190: DNA polymerase III subunit gamma/tau [K02343; EC 2.7.7.7]
  C1N69_06105: DNA polymerase III subunit delta [K02340; EC 2.7.7.7]
  C1N69_08740: DNA polymerase III subunit delta' [K02341; EC 2.7.7.7]
  C1N69_13710: DNA polymerase III subunit theta [K02345; EC 2.7.7.7]
  C1N69_13720: exodeoxyribonuclease X [K10857; EC 3.1.11.-]
  C1N69_14800: exodeoxyribonuclease I [K01141; EC 3.1.11.1]
  ligA (C1N69_16330): NAD-dependent DNA ligase LigA [K01972; EC 6.5.1.2]
  C1N69_16775: exodeoxyribonuclease VII large subunit [K03601; EC 3.1.11.6]
  mutS (C1N69_18150): DNA mismatch repair protein MutS [K03555]
  C1N69_18530: DNA mismatch repair endonuclease MutH [K03573]
  C1N69_18750: single-stranded-DNA-specific exonuclease RecJ [K07462; EC 3.1.-.-]
  C1N69_20495: DNA polymerase III subunit chi [K02339; EC 2.7.7.7]
  C1N69_21320: adenine-specific DNA-methyltransferase [K06223; EC 2.1.1.72]
  C1N69_22095: DNA helicase II [K03657; EC 5.6.2.4]
